PpGpp biosynthesis in Cohnella fermenti

Class: Purine metabolism. Proteins placed by automatic annotation (unreviewed entries).

Sub-pathway: ppGpp from GTP
Step 1 of 2: GTP diphosphokinase (EC 2.7.6.5). Genes: E6C55_03935 (A0A4S4C7H9)
  GTP + ATP = guanosine 3'-diphosphate 5'-triphosphate + AMP [RHEA:22088]

Not placed at a step:
Other members. Genes: E6C55_12260 (A0A4S4BXW0), E6C55_04175 (A0A4V3WGE1)
